Clusters of the STRING functional association network
Organism: Ustilaginoidea virens
Each line gives the genes, then the name.

UV8b_8095, UV8b_7359, UV8b_7126, UV8b_6879, UV8b_7104, UV8b_8176, UV8b_8096, UV8b_8177, UV8b_8141, UV8b_8097, UV8b_8044, UV8b_7863, UV8b_7796, UV8b_7711, UV8b_6861, UV8b_4845, UV8b_6878, UV8b_6077, UV8b_4556, UV8b_5640, UV8b_4231, UV8b_5409, UV8b_4294, UV8b_5395, UV8b_5252, UV8b_5969, UV8b_5703, UV8b_3752, UV8b_5173, UV8b_5148, UV8b_2296, UV8b_4809, UV8b_3890, UV8b_4505, UV8b_2367, UV8b_2372, UV8b_2998, UV8b_1818, UV8b_2873, UV8b_958, UV8b_2667, UV8b_622, UV8b_1645, UV8b_3276, UV8b_1372, UV8b_2370, UV8b_585, UV8b_68, UV8b_4, UV8b_1336 -> Mixed, incl. ANK repeat, and Sulfate permease family
UV8b_7077, UV8b_3280, UV8b_3730, UV8b_3073, UV8b_1038, UV8b_1740 -> Mixed, incl. Agmatine deiminase activity, and L-amino-acid oxidase activity
UV8b_8095, UV8b_7359, UV8b_6879, UV8b_8176, UV8b_8096, UV8b_8177, UV8b_8141, UV8b_8097, UV8b_8044, UV8b_7796, UV8b_7711, UV8b_6861, UV8b_4845, UV8b_6878, UV8b_6077, UV8b_4556, UV8b_4231, UV8b_5409, UV8b_4294, UV8b_5395, UV8b_5252, UV8b_5969, UV8b_5703, UV8b_3752, UV8b_5173, UV8b_2296, UV8b_4809, UV8b_3890, UV8b_4505, UV8b_2367, UV8b_2372, UV8b_2998, UV8b_1818, UV8b_2873, UV8b_958, UV8b_2667, UV8b_622, UV8b_3276, UV8b_1372, UV8b_2370, UV8b_585, UV8b_68, UV8b_4, UV8b_1336 -> Mixed, incl. ANK repeat, and Sulfate permease family
UV8b_8143, UV8b_7901, UV8b_7890, UV8b_7854, UV8b_7630, UV8b_6664, UV8b_6517, UV8b_7892, UV8b_7790, UV8b_8266, UV8b_7285, UV8b_7639, UV8b_6603, UV8b_7470, UV8b_6805, UV8b_5659, UV8b_5453, UV8b_5947, UV8b_4176, UV8b_4196, UV8b_3320, UV8b_4729, UV8b_3120, UV8b_5018, UV8b_4183, UV8b_3828, UV8b_3164, UV8b_3165, UV8b_3102, UV8b_3103, UV8b_2919, UV8b_2439, UV8b_3104, UV8b_974, UV8b_2180, UV8b_17, UV8b_2440, UV8b_985, UV8b_986, UV8b_659, UV8b_24, UV8b_298, UV8b_204, UV8b_987, UV8b_310 -> Nucleotide biosynthesis, and One carbon pool by folate
UV8b_8143, UV8b_7901, UV8b_7890, UV8b_7854, UV8b_7630, UV8b_6664, UV8b_6517, UV8b_7892, UV8b_7790, UV8b_7285, UV8b_7470, UV8b_6805, UV8b_5453, UV8b_4176, UV8b_3320, UV8b_4729, UV8b_3120, UV8b_5018, UV8b_4183, UV8b_3164, UV8b_3102, UV8b_3103, UV8b_2919, UV8b_2439, UV8b_3104, UV8b_17, UV8b_2440, UV8b_985, UV8b_986, UV8b_24, UV8b_987 -> Purine ribonucleoside monophosphate biosynthesis, and Glycine metabolic process
UV8b_7901, UV8b_7890, UV8b_7630, UV8b_6664, UV8b_6517, UV8b_7892, UV8b_7470, UV8b_6805, UV8b_5453, UV8b_4176, UV8b_3320, UV8b_4729, UV8b_3120, UV8b_5018, UV8b_4183, UV8b_3102, UV8b_3103, UV8b_2919, UV8b_2439, UV8b_3104, UV8b_17, UV8b_2440, UV8b_986, UV8b_24, UV8b_987 -> Purine ribonucleoside monophosphate biosynthesis, and Glycine metabolic process
UV8b_7890, UV8b_7630, UV8b_6664, UV8b_7470, UV8b_4183, UV8b_3102, UV8b_3103, UV8b_2439, UV8b_3104, UV8b_2440, UV8b_986, UV8b_987 -> De novo IMP biosynthetic process
UV8b_7890, UV8b_7630, UV8b_7470, UV8b_4183, UV8b_987 -> De novo IMP biosynthetic process
UV8b_8095, UV8b_6879, UV8b_8176, UV8b_8096, UV8b_8177, UV8b_8141, UV8b_8097, UV8b_8044, UV8b_7711, UV8b_6861, UV8b_4845, UV8b_6878, UV8b_6077, UV8b_4556, UV8b_4231, UV8b_4294, UV8b_5395, UV8b_5252, UV8b_5969, UV8b_5703, UV8b_3752, UV8b_5173, UV8b_2296, UV8b_4809, UV8b_4505, UV8b_2367, UV8b_2372, UV8b_2998, UV8b_1818, UV8b_2873, UV8b_958, UV8b_622, UV8b_3276, UV8b_2370, UV8b_585, UV8b_68, UV8b_4, UV8b_1336 -> Mixed, incl. ANK repeat, and Sulfate permease family
UV8b_7901, UV8b_6517, UV8b_7892, UV8b_6805, UV8b_4176, UV8b_3320, UV8b_4729, UV8b_3120, UV8b_5018, UV8b_17, UV8b_24 -> Hydroxymethyl-, formyl- and related transferase activity, and Glycine decarboxylation via glycine cleavage system
UV8b_8095, UV8b_6879, UV8b_8176, UV8b_8096, UV8b_8177, UV8b_8097, UV8b_8044, UV8b_7711, UV8b_6861, UV8b_4845, UV8b_6077, UV8b_4556, UV8b_4231, UV8b_4294, UV8b_5395, UV8b_5252, UV8b_5969, UV8b_5703, UV8b_5173, UV8b_2296, UV8b_4505, UV8b_2367, UV8b_2998, UV8b_1818, UV8b_2873, UV8b_958, UV8b_622, UV8b_2370, UV8b_585, UV8b_68, UV8b_4, UV8b_1336 -> Mixed, incl. Sulfate permease family, and ANK repeat
UV8b_7901, UV8b_6805, UV8b_3320, UV8b_3120, UV8b_5018, UV8b_17 -> Glycine metabolic process
UV8b_6517, UV8b_7892, UV8b_4176, UV8b_4729, UV8b_24 -> Formyl transferase, and Cyclohydrolase activity
UV8b_7854, UV8b_7790, UV8b_7285, UV8b_3164, UV8b_985 -> GMP biosynthesis, and SNase-like, OB-fold superfamily
UV8b_8095, UV8b_8176, UV8b_8096, UV8b_8097, UV8b_7711, UV8b_4845, UV8b_6077, UV8b_4294, UV8b_5395, UV8b_5969, UV8b_5173, UV8b_2296, UV8b_4505, UV8b_2367, UV8b_958, UV8b_622, UV8b_585, UV8b_68, UV8b_4, UV8b_1336 -> Mixed, incl. Sulfate permease family, and ANK repeat
UV8b_8266, UV8b_7639, UV8b_6603, UV8b_5659, UV8b_5947, UV8b_4196, UV8b_3828, UV8b_3165, UV8b_2180, UV8b_659, UV8b_298, UV8b_310 -> Pyrimidine nucleobase biosynthetic process, and Amidohydrolase family
UV8b_6603, UV8b_3165, UV8b_2180, UV8b_659, UV8b_310 -> Pyrimidine biosynthesis, and Got1/Sft2-like family
UV8b_8266, UV8b_5659, UV8b_5947, UV8b_4196, UV8b_298 -> Dihydroorotase activity, and Carbamoyl-phosphate synthase small chain, CPSase domain
UV8b_7784, UV8b_8354, UV8b_6476, UV8b_6391, UV8b_7912, UV8b_7456, UV8b_6178, UV8b_7605, ADK1, UV8b_7011, UV8b_6809, UV8b_5289, UV8b_5124, UV8b_6288, UV8b_7003, UV8b_6347, UV8b_6289, UV8b_5918, UV8b_5226, UV8b_4046, UV8b_3952, UV8b_4770, UV8b_2352, UV8b_4230, UV8b_1703, ADK2, UV8b_21, UV8b_2234, UV8b_2870, UV8b_386, UV8b_22, UV8b_2415, UV8b_1090, UV8b_639, UV8b_214, UV8b_566 -> Mixed, incl. Interconversion of nucleotide di- and triphosphates, and Nucleoside phosphate catabolic process
UV8b_6391, UV8b_7912, UV8b_7456, UV8b_6178, UV8b_7011, UV8b_6809, UV8b_6289, UV8b_5918, UV8b_5226, UV8b_4046, UV8b_3952, UV8b_4770, UV8b_2352, UV8b_21, UV8b_2234, UV8b_386, UV8b_22, UV8b_2415, UV8b_1090, UV8b_639, UV8b_566 -> Mixed, incl. Deoxyribonucleotide biosynthetic process, and Queuine tRNA-ribosyltransferase
UV8b_8095, UV8b_8176, UV8b_8096, UV8b_8097, UV8b_4845, UV8b_6077, UV8b_5395, UV8b_5969, UV8b_5173, UV8b_2296, UV8b_2367, UV8b_1336 -> Mixed, incl. Sulfate permease family, and Ankyrin repeat
UV8b_7456, UV8b_6178, UV8b_7011, UV8b_6289, UV8b_5226, UV8b_4046, UV8b_4770, UV8b_2352, UV8b_386, UV8b_22, UV8b_639, UV8b_566 -> Deoxyribonucleotide biosynthetic process, and GDP metabolic process
UV8b_7456, UV8b_7011, UV8b_5226, UV8b_4046, UV8b_4770 -> dTMP metabolic process, and Dihydrofolate metabolic process
UV8b_6077, UV8b_5395, UV8b_5969, UV8b_2296, UV8b_2367 -> Sulfate permease family, and Ankyrin repeat
UV8b_6809, UV8b_3952, UV8b_21, UV8b_2234, UV8b_1090 -> Mixed, incl. dUDP metabolic process, and 5-nucleotidase activity
UV8b_8354, UV8b_6476, UV8b_7605, ADK1, UV8b_5124, UV8b_6288, UV8b_7003, UV8b_1703, ADK2, UV8b_2870, UV8b_214 -> Mixed, incl. Adenylate kinase activity, and UDP metabolic process
UV8b_8354, UV8b_6476, ADK1, UV8b_6288, UV8b_1703, ADK2 -> Adenylate kinase activity, and Purine salvage
UV8b_7049, UV8b_6319, UV8b_7187, UV8b_6862, UV8b_4106, UV8b_4727, UV8b_5166, UV8b_4107, UV8b_3677, UV8b_4350, UV8b_5278, UV8b_3248, UV8b_1323, UV8b_1939, UV8b_2005, UV8b_467, UV8b_468 -> Purine nucleoside metabolic process, and Purine nucleobase catabolic process
UV8b_7049, UV8b_6319, UV8b_4106, UV8b_5166, UV8b_4107, UV8b_3677, UV8b_5278, UV8b_1323, UV8b_1939, UV8b_2005 -> Purine nucleoside biosynthetic process, and IMP salvage
UV8b_6319, UV8b_4106, UV8b_4107, UV8b_5278, UV8b_1939 -> Purine nucleoside biosynthetic process
UV8b_8115, UV8b_7329, UV8b_6641, UV8b_6115, UV8b_7726, UV8b_7727, UV8b_6321, UV8b_5006, UV8b_5036, UV8b_6114, RPS1, UV8b_134, UV8b_937 -> Riboflavin metabolic process, and Folic acid-containing compound biosynthetic process
UV8b_6641, UV8b_7727, UV8b_6321, UV8b_5006, UV8b_5036 -> Riboflavin metabolic process
UV8b_8115, UV8b_7329, UV8b_6115, UV8b_6114, UV8b_134 -> Folic acid-containing compound biosynthetic process
UV8b_7138, UV8b_6163, UV8b_6637, UV8b_6478, UV8b_6504, UV8b_5982, UV8b_5566, UV8b_3536, UV8b_4409, UV8b_3666, UV8b_3676, UV8b_3297, UV8b_3797, UV8b_3150, UV8b_4355, UV8b_4251, UV8b_4094, UV8b_4169, UV8b_3935, UV8b_2456, UV8b_2102, UV8b_3840, UV8b_1426, UV8b_1234, UV8b_1235, UV8b_1295, UV8b_881, UV8b_14, UV8b_229, UV8b_761, UV8b_130 -> Nicotinate and nicotinamide metabolism, and Pyrimidine salvage
UV8b_6478, UV8b_5982, UV8b_5566, UV8b_4409, UV8b_3666, UV8b_3297, UV8b_3797, UV8b_4355, UV8b_4251, UV8b_4169, UV8b_2456, UV8b_1234, UV8b_1235, UV8b_1295, UV8b_881, UV8b_14, UV8b_761, UV8b_130 -> Sir2 family, and Nicotinate metabolism
UV8b_5982, UV8b_5566, UV8b_3666, UV8b_3297, UV8b_3797, UV8b_4355, UV8b_4251, UV8b_4169, UV8b_2456, UV8b_1295, UV8b_14, UV8b_761 -> Mixed, incl. Sir2 family, and NADP biosynthetic process
UV8b_5982, UV8b_3797, UV8b_4355, UV8b_4251, UV8b_1295 -> Sir2 family
UV8b_7138, UV8b_6163, UV8b_6637, UV8b_6504, UV8b_3536, UV8b_3676, UV8b_3150, UV8b_4094, UV8b_3935, UV8b_2102, UV8b_3840, UV8b_1426, UV8b_229 -> Mixed, incl. Pyrimidine salvage, and Vitamin B2 (riboflavin) metabolism
UV8b_6163, UV8b_6504, UV8b_3536, UV8b_3676, UV8b_2102 -> Pyridine nucleotide biosynthesis, and NAD biosynthesis via nicotinamide riboside salvage pathway
UV8b_3150, UV8b_4094, UV8b_3935, UV8b_3840, UV8b_1426 -> Vitamin B2 (riboflavin) metabolism, and Acid phosphatase activity
